Galactose metabolism in Leptospira ryugenii

Class: Carbohydrate metabolism. Proteins placed by automatic annotation (unreviewed entries).

Member: UDP-glucose 4-epimerase (EC 5.1.3.2). Genes: galE (LPTSP4_32270, A0A2P2E489)
  UDP-alpha-D-glucose = UDP-alpha-D-galactose [RHEA:22168]
